Organism: Amycolatopsis thermoflava. Proteins placed by automatic annotation (unreviewed entries).

Member: pyrroloquinoline-quinone synthase (EC 1.3.3.11). Genes: pqqC (EDD35_5764, A0A3N2H354)
  6-(2-amino-2-carboxyethyl)-7,8-dioxo-1,2,3,4,7,8-hexahydroquinoline-2,4-dicarboxylate + 3 O2 = pyrroloquinoline quinone + 2 H2O2 + 2 H2O + H(+) [RHEA:10692]
Member: PqqA peptide cyclase (EC 1.21.98.4). Genes: pqqE (EDD35_5766, A0A3N2H5H4)
  [PQQ precursor protein] + S-adenosyl-L-methionine = E-Y cross-linked-[PQQ precursor protein] + 5'-deoxyadenosine + L-methionine + H(+) [RHEA:56836]
Other members. Genes: pqqB (EDD35_5763, A0A3N2H360), EDD35_5765 (A0A3N2H369), EDD35_5762 (A0A3N2H390)

Pathway: pyrroloquinoline quinone biosynthesis (cofactor biosynthesis) in Amycolatopsis thermoflava.
